Organism: Beta vulgaris
Source: MapMan bin assignment (PLAZA 5.0)

Genes assigned to this bin (2):
- EL10Ac1g00728
- EL10Ac8g20227

MapMan bin: Protein biosynthesis > translation initiation > mRNA loading > eIF4F mRNA unwinding complex > component eIF4G
Identifier: 17.4.2.3.2
Parent bin: Protein biosynthesis > translation initiation > mRNA loading > eIF4F mRNA unwinding complex
